Organism: Hypholoma sublateritium FD-334 SS-4. Proteins placed by automatic annotation (unreviewed entries).

Sub-pathway: protoheme from protoporphyrin-IX
Step 1 of 1: protoporphyrin ferrochelatase (EC 4.98.1.1). Genes: HYPSUDRAFT_43805 (A0A0D2KZL9)
  heme b + 2 H(+) = protoporphyrin IX + Fe(2+) [RHEA:22584]

Pathway: protoheme biosynthesis (porphyrin-containing compound metabolism) in Hypholoma sublateritium FD-334 SS-4.
